MapMan bin: Protein homeostasis > ubiquitin-proteasome system > ubiquitin-fold protein conjugation > Cullin-based ubiquitylation complexes > CUL4-DDB1 E3 ubiquitin ligase complexes > substrate adaptor activities > COP1-SPA substrate adaptor subcomplex > component COP1
Species: Lotus japonicus
Database: MapMan bin assignment (MapMan store resource 543)
Identifier: 19.2.2.8.3.4.4.1
Parent bin: Protein homeostasis > ubiquitin-proteasome system > ubiquitin-fold protein conjugation > Cullin-based ubiquitylation complexes > CUL4-DDB1 E3 ubiquitin ligase complexes > substrate adaptor activities > COP1-SPA substrate adaptor subcomplex

Genes assigned to this bin (1):
- lotjagi1g1v0067500
